Fructose and mannose metabolism in Vibrio xiamenensis CGMCC 1 10228
Subsystem of EMBL GEMs Vibrio xiamenensis CGMCC 1 10228, a genome-scale metabolic model of Vibrio xiamenensis CGMCC 1 10228. It holds 3 reactions and 2 genes.
The model file names no subsystems; reactions are grouped by the subsystem or pathway that their identifiers have in BiGG, VMH, KEGG or MetaCyc, so a group may be only a fragment of its pathway.

- GTP + H+ + D-Mannose 1-phosphate => GDP-D-mannose + Diphosphate in the cytosol. Mannose 1 phosphate guanylyltransferase (EC 2.7.7.13), encoded by WP_093277622.1.
- H+ [extracellular space] + L-Rhamnose [extracellular space] => H+ [cytosol] + L-Rhamnose [cytosol]. L-rhamnose transport via proton symport, encoded by WP_093273119.1.
- NAD+ + D-Sorbitol => D-Fructose + H+ + NADH in the cytosol. D sorbitol dehydrogenase  D fructose producing (EC 1.1.1.15), no gene assigned.

Genes: WP_093277622.1, WP_093273119.1